One subsystem of Minicystis-rosea (paromita98/RECONSTRUCTION-OF-GENOME-SCALE-METABOLIC-MODEL), a genome-scale metabolic model of Minicystis rosea: 21 reactions and 5 genes.

1. Cholesterol:NAD+ delta7-oxidoreductase, EC 1.3.1.21
   NAD + Cholesterol <-> H+ + NADH + Provitamin D3  (cytosol)
   Genes: NZ_CP016211_1_7951971_7950733
   KEGG R01451; MetaNetX MNXR107000

2. Cholesterol:NADP+ delta7-oxidoreductase, EC 1.3.1.21
   NADP + Cholesterol <-> H+ + NADPH + Provitamin D3  (cytosol)
   Genes: NZ_CP016211_1_7951971_7950733
   KEGG R01456; MetaNetX MNXR107004

3. 5alpha-Cholest-7-en-3beta-ol delta7-delta8-isomerase, EC 5.3.3.5
   Zymostenol -> Lathosterol  (cytosol)
   KEGG R03353; MetaNetX MNXR108113

4. 5alpha-cholest-7-en-3beta-ol, NADH:oxygen 5-oxidoreductase, EC 1.14.19.20, 1.14.21.6
   H+ + O2 + NADH + Lathosterol -> 2 H2O + NAD + Provitamin D3  (cytosol)

5. 5alpha-cholest-7-en-3beta-ol, NADPH:oxygen 5-oxidoreductase, EC 1.14.19.20, 1.14.21.6
   H+ + O2 + NADPH + Lathosterol -> 2 H2O + NADP + Provitamin D3  (cytosol)

6. Cycloeucalenol lyase (cyclopropane-decyclizing), EC 5.5.1.9
   Cycloeucalenol <-> Obtusifoliol  (cytosol)
   KEGG R03775; MetaNetX MNXR96959

7. sterol,NADPH:oxygen oxidoreductase (14-methyl cleaving), EC 1.14.14.154, 1.14.13.70
   2 H+ + 3 O2 + 3 NADPH + Obtusifoliol -> 4 H2O + 3 NADP + Formate + delta8,14 -Sterol  (cytosol)
   Genes: NZ_CP016211_1_1007036_1008622
   KEGG R05731; MetaNetX MNXR102134

8. rxn07314, EC 1.3.1.70
   H+ + NADPH + delta8,14 -Sterol <-> NADP + 4alpha-Methylfecosterol  (cytosol)
   Genes: NZ_CP016211_1_746963_745968 or NZ_CP016211_1_7951971_7950733
   KEGG R07483; MetaNetX MNXR101468

9. rxn07315, EC 5.3.3.5
   4alpha-Methylfecosterol -> 24-Methylene lophenol  (cytosol)
   KEGG R07484; MetaNetX MNXR111112

10. S-Adenosyl-L-methionine:zymosterol C-methyltransferase, EC 2.1.1.41
   S-Adenosyl-L-methionine + Zymosterol -> H+ + S-Adenosyl-homocysteine + Fecosterol  (cytosol)
   Genes: NZ_CP016211_1_10242767_10243945
   KEGG R04427; MetaNetX MNXR104270

11. 4alpha-Methylcholesta-8-en-3beta-ol delta7-delta8-isomerase, EC 5.3.3.5
   4alpha-Methylcholesta-8-en-3beta-ol -> Methostenol  (cytosol)
   KEGG R04671; MetaNetX MNXR109036

12. rxn06655, EC 1.1.1.270
   3 H+ + 3 O2 + 3 NADPH + Methostenol -> CO2 + 4 H2O + 3 NADP + Lathosterol  (cytosol)
   Genes: NZ_CP016211_1_1002462_1003451
   KEGG R04328; MetaNetX MNXR108813

13. delta8,24-Cholestadien-3beta-ol delta7-delta8-isomerase, EC 5.3.3.5
   Zymosterol -> 5alpha-Cholesta-7,24-dien-3beta-ol  (cytosol)
   KEGG R04804; MetaNetX MNXR109128

14. 4,4-dimethyl-5a-cholesta-8,24-dien-3b-ol:NADP+ D14-oxidoreductase, EC 1.3.1.70
   NADP + 14-Demethyllanosterol <-> H+ + NADPH + 4,4-Dimethyl-5alpha-cholesta-8,14,24-trien-3beta-ol  (cytosol)
   Genes: NZ_CP016211_1_746963_745968 or NZ_CP016211_1_7951971_7950733
   KEGG R05639; MetaNetX MNXR109728

15. Lanosterol,NADPH:oxygen oxidoreductase (14-methyl cleaving), EC 1.14.14.154, 1.14.13.70
   2 H+ + 3 O2 + 3 NADPH + Lanosterol -> 4 H2O + 3 NADP + Formate + 4,4-Dimethyl-5alpha-cholesta-8,14,24-trien-3beta-ol  (cytosol)
   Genes: NZ_CP016211_1_1007036_1008622
   KEGG R05640; MetaNetX MNXR109729

16. ergosterol:NADP+ Delta24(24(1))-oxidoreductase, EC 1.3.1.71
   H+ + NADPH + 5,7,22,24(28)-Ergostatetraenol -> NADP + Ergosterol  (cytosol)
   KEGG R05641; MetaNetX MNXR96407

17. 3-beta-Hydroxy-steroid:NADP+ 3-oxidoreductase, EC 1.1.1.270
   NADP + Lophenol <-> H+ + NADPH + 4alpha-Methyl-5alpha-cholest-7-en-3-one  (cytosol)
   Genes: NZ_CP016211_1_1002462_1003451
   KEGG R05691; MetaNetX MNXR109766

18. rxn07312, EC 2.1.1.41
   S-Adenosyl-L-methionine + Cycloartenol -> H+ + S-Adenosyl-homocysteine + 24-Methylenecycloartanol  (cytosol)
   Genes: NZ_CP016211_1_10242767_10243945
   KEGG R07481; MetaNetX MNXR96958

19. 5alpha-cholest-7-en-3beta-ol, NAD(P)H:oxygen 5-oxidoreductase, EC 1.14.19.20, 1.14.21.6
   NADP + Episterol <-> NADPH + 5,7,24(28)-Ergostatrienol  (cytosol)

20. 4alpha-methylzymosterol:NADP+ 3-oxidoreductase, EC 1.1.1.270
   H+ + NADPH + 3-Keto-4-methylzymosterol <-> NADP + 4-methylzymosterol  (cytosol)
   Genes: NZ_CP016211_1_1002462_1003451
   KEGG R07495; MetaNetX MNXR111123

21. 5alpha-cholest-7-en-3beta-ol, NAD(P)H:oxygen 5-oxidoreductase, EC 1.14.19.20, 1.14.21.6
   NADP + Episterol <-> H+ + NADPH + 5-Dehydroepisterol  (cytosol)

Genes: NZ_CP016211_1_7951971_7950733, NZ_CP016211_1_10242767_10243945, NZ_CP016211_1_746963_745968, NZ_CP016211_1_1007036_1008622, NZ_CP016211_1_1002462_1003451

Subsystem: phytosterol biosynthesis (plants)